Regulated proteolysis of p75NTR

Organism: Gallus gallus
Source: Reactome R-GGA-193692; GO: membrane protein intracellular domain proteolysis (GO:0031293)

Inferred computationally, by protein orthology, from the curated human pathway; names of forms and residue numbers follow that pathway's proteins.

Evidence (PubMed): 17986144, 17215246

Parent pathway: p75 NTR receptor-mediated signalling

Steps in order:

Step 1: alpha-secretase cleaves the p75NTR extracellular domain
Inputs: NGFR [plasma membrane]
Outputs: NGFR(29-250) [extracellular region] + NGFR(251-427) [plasma membrane]
Enzyme or catalyst: p-S,T-ADAM17(215-827):Zn2+ [plasma membrane], metallopeptidase activity
Where:
  p-S,T-ADAM17(215-827):Zn2+ = complex of Zn2+, ADAM17(215-827):Zn2+
  ADAM17(215-827):Zn2+ = complex of Zn2+, ADAM17(215-824)
Evidence (PubMed): 12913006, 15701642, 12843241
Followed by: step 2

Step 2: The p75NTR C-terminal fragment enters endosomes
Inputs: NGFR(251-427) [plasma membrane]
Outputs: NGFR(251-427) [endosome]
Evidence (PubMed): 12843241
Followed by: step 3

Step 3: gamma-secretase cleaves the p75NTR transmembrane domain
Inputs: NGFR(251-427) [plasma membrane]
Outputs: NGFR(251-272) [plasma membrane] + NGFR(273-427) [cytosol]
Enzyme or catalyst: gamma-secretase complex [plasma membrane], endopeptidase activity
Where:
  gamma-secretase complex = complex of NCSTN, Ghost homologue of PSENEN, LOC121107589, PSEN
  PSEN = any of PSEN2, PSEN1
  PSEN2 = complex of PSEN2(298-448), PSEN2(1-297)
  PSEN1 = complex of PSEN1(1-298), PSEN1(299-467)
Evidence (PubMed): 12843241
Followed by: step 4, step 5

Step 4: p75NTR ICD signals to NF-kB
Inputs: NGFR(273-427) + TRAF6 + NFKB1(1-433):RELA
Outputs: NF-kB:p75NTR ICD:TRAF6
Takes place in: cytosol
Where:
  NFKB1(1-433):RELA = complex of RELA, NFKB1(1-433)
  NF-kB:p75NTR ICD:TRAF6 = complex of NGFR(273-427), TRAF6, NFKB1(1-433):RELA
Evidence (PubMed): 12843241

Step 5: Part of the ICD migrates to the nucleus
Inputs: NGFR(273-427) [cytosol]
Outputs: NGFR(273-427) [nucleoplasm]
Evidence (PubMed): 12843241

Members (9): ADAM17, LOC121107589, NCSTN, NFKB1, NGFR, PSEN1, PSEN2, RELA, TRAF6